Pathway: Xylene degradation - Enterococcus gilvus
KEGG pathway egv00622
Organism: Enterococcus gilvus (Prokaryotes > Bacteria > Bacilli > Enterococcus)
Derived from the reference map by orthology, which does not show that the pathway is active here.
Class: Metabolism > Xenobiotics biodegradation and metabolism

## Reactions
- 4-Methylbenzyl alcohol => p-Tolualdehyde. 4-Methylbenzyl alcohol + NAD+ <=> p-Tolualdehyde + NADH + H+ (R05282, EC 1.1.1.90). Catalysed by aryl-alcohol dehydrogenase: EGCR1_14580.
- 2-Methylbenzyl alcohol => 2-Methylbenzaldehyde. 2-Methylbenzyl alcohol + NAD+ <=> 2-Methylbenzaldehyde + NADH + H+ (R05348, EC 1.1.1.90). Catalysed by aryl-alcohol dehydrogenase: EGCR1_14580.
- 3-Methylbenzyl alcohol => 3-Methylbenzaldehyde. 3-Methylbenzyl alcohol + NAD+ <=> 3-Methylbenzaldehyde + NADH + H+ (R05347, EC 1.1.1.90). Catalysed by aryl-alcohol dehydrogenase: EGCR1_14580.
- 4-Methylcatechol => 2-Hydroxy-5-methyl-cis,cis-muconic semialdehyde. 4-Methylcatechol + Oxygen <=> 2-Hydroxy-5-methyl-cis,cis-muconic semialdehyde (R05295, EC 1.13.11.2). Catalysed by catechol 2,3-dioxygenase: EGCR1_08680, EGCR1_11625.
- 2-Hydroxy-5-methyl-cis,cis-muconate <=> 2-Oxo-5-methyl-cis-muconate (R05389, EC 5.3.2.6). Catalysed by 4-oxalocrotonate tautomerase: EGCR1_07735, EGCR1_00815.
- 2,3-Dihydroxytoluene => 2-Hydroxy-6-keto-2,4-heptadienoate. 2,3-Dihydroxytoluene + Oxygen <=> 2-Hydroxy-6-keto-2,4-heptadienoate (R04089, EC 1.13.11.2). Catalysed by catechol 2,3-dioxygenase: EGCR1_08680, EGCR1_11625.
